Pathway: Purine metabolism - Corynebacterium jeikeium
KEGG pathway cjk00230
Organism: Corynebacterium jeikeium (Prokaryotes > Bacteria > Actinomycetota > Corynebacterium)
Genes are placed on KEGG's reference pathway by orthology. The organism may not use every step.
Class: Metabolism > Nucleotide metabolism

## De novo purine biosynthesis, PRPP + glutamine => IMP (module M00048, complete in this genome)
1. 5-Phospho-alpha-D-ribose 1-diphosphate + L-Glutamine => 5-Phosphoribosylamine. 5-Phosphoribosylamine + Diphosphate + L-Glutamate <=> L-Glutamine + 5-Phospho-alpha-D-ribose 1-diphosphate + H2O (R01072, EC 2.4.2.14). Catalysed by amidophosphoribosyltransferase: purF (jk0358).
2. 5-Phosphoribosylamine => 5'-Phosphoribosylglycinamide. ATP + 5-Phosphoribosylamine + Glycine <=> ADP + Orthophosphate + 5'-Phosphoribosylglycinamide (R04144, EC 6.3.4.13). Catalysed by phosphoribosylamine---glycine ligase: purD (jk0346).
3. 5'-Phosphoribosylglycinamide => 5'-Phosphoribosyl-N-formylglycinamide. 10-Formyltetrahydrofolate + 5'-Phosphoribosylglycinamide <=> Tetrahydrofolate + 5'-Phosphoribosyl-N-formylglycinamide (R04325, EC 2.1.2.2). Catalysed by phosphoribosylglycinamide formyltransferase 1: purN (jk1557). Alternatively: Formate + ATP + 5'-Phosphoribosylglycinamide <=> ADP + Orthophosphate + 5'-Phosphoribosyl-N-formylglycinamide (R06974, EC 6.3.1.21). Catalysed by phosphoribosylglycinamide formyltransferase 2: purT (jk0239).
4. 5'-Phosphoribosyl-N-formylglycinamide => 2-(Formamido)-N1-(5'-phosphoribosyl)acetamidine. ATP + 5'-Phosphoribosyl-N-formylglycinamide + L-Glutamine + H2O <=> ADP + Orthophosphate + 2-(Formamido)-N1-(5'-phosphoribosyl)acetamidine + L-Glutamate (R04463, EC 6.3.5.3). Catalysed by phosphoribosylformylglycinamidine synthase subunit PurS: purS (jk0353); phosphoribosylformylglycinamidine synthase subunit PurQ / glutaminase: purQ (jk0354); phosphoribosylformylglycinamidine synthase subunit PurL: purL (jk0355).
5. 2-(Formamido)-N1-(5'-phosphoribosyl)acetamidine => Aminoimidazole ribotide. ATP + 2-(Formamido)-N1-(5'-phosphoribosyl)acetamidine <=> ADP + Orthophosphate + Aminoimidazole ribotide (R04208, EC 6.3.3.1). Catalysed by phosphoribosylformylglycinamidine cyclo-ligase: purM (jk0359).
6. Aminoimidazole ribotide => 5-Carboxyamino-1-(5-phospho-D-ribosyl)imidazole. ATP + Aminoimidazole ribotide + HCO3- <=> ADP + Orthophosphate + 5-Carboxyamino-1-(5-phospho-D-ribosyl)imidazole (R07404, EC 6.3.4.18). Catalysed by 5-(carboxyamino)imidazole ribonucleotide synthase: purK (jk1659).
7. 5-Carboxyamino-1-(5-phospho-D-ribosyl)imidazole <=> 1-(5-Phospho-D-ribosyl)-5-amino-4-imidazolecarboxylate (R07405, EC 5.4.99.18). Catalysed by 5-(carboxyamino)imidazole ribonucleotide mutase: purE (jk1658).
8. 1-(5-Phospho-D-ribosyl)-5-amino-4-imidazolecarboxylate <=> 1-(5'-Phosphoribosyl)-5-amino-4-(N-succinocarboxamide)-imidazole. ATP + 1-(5-Phospho-D-ribosyl)-5-amino-4-imidazolecarboxylate + L-Aspartate <=> ADP + Orthophosphate + 1-(5'-Phosphoribosyl)-5-amino-4-(N-succinocarboxamide)-imidazole (R04591, EC 6.3.2.6). Catalysed by phosphoribosylaminoimidazole-succinocarboxamide synthase: purC (jk0350).
9. 1-(5'-Phosphoribosyl)-5-amino-4-(N-succinocarboxamide)-imidazole <=> 1-(5'-Phosphoribosyl)-5-amino-4-imidazolecarboxamide. 1-(5'-Phosphoribosyl)-5-amino-4-(N-succinocarboxamide)-imidazole <=> Fumarate + 1-(5'-Phosphoribosyl)-5-amino-4-imidazolecarboxamide (R04559, EC 4.3.2.2). Catalysed by adenylosuccinate lyase: purB (jk0349).
10. 1-(5'-Phosphoribosyl)-5-amino-4-imidazolecarboxamide => 1-(5'-Phosphoribosyl)-5-formamido-4-imidazolecarboxamide. 10-Formyltetrahydrofolate + 1-(5'-Phosphoribosyl)-5-amino-4-imidazolecarboxamide <=> Tetrahydrofolate + 1-(5'-Phosphoribosyl)-5-formamido-4-imidazolecarboxamide (R04560, EC 2.1.2.3). Catalysed by phosphoribosylaminoimidazolecarboxamide formyltransferase / IMP cyclohydrolase: purH (jk1556).
11. 1-(5'-Phosphoribosyl)-5-formamido-4-imidazolecarboxamide <=> IMP. IMP + H2O <=> 1-(5'-Phosphoribosyl)-5-formamido-4-imidazolecarboxamide (R01127, EC 3.5.4.10). Catalysed by phosphoribosylaminoimidazolecarboxamide formyltransferase / IMP cyclohydrolase: purH.

## Guanine ribonucleotide biosynthesis, IMP => GDP,GTP (module M00050, complete in this genome)
1. IMP => Xanthosine 5'-phosphate. IMP + NAD+ + H2O <=> Xanthosine 5'-phosphate + NADH + H+ (R01130, EC 1.1.1.205). Catalysed by IMP dehydrogenase: guaB2 (jk1722), guaB1 (jk1723).
2. Xanthosine 5'-phosphate => GMP. ATP + Xanthosine 5'-phosphate + Ammonia <=> AMP + Diphosphate + GMP (R01230, EC 6.3.5.2). Catalysed by GMP synthase (glutamine-hydrolysing): jk0976, guaA (jk1720). Alternatively: ATP + Xanthosine 5'-phosphate + L-Glutamine + H2O <=> AMP + Diphosphate + GMP + L-Glutamate (R01231, EC 6.3.5.2). Catalysed by GMP synthase (glutamine-hydrolysing): jk0976, guaA.
3. GMP <=> GDP. ATP + GMP <=> ADP + GDP (R00332, EC 2.7.4.8). Catalysed by guanylate kinase: gmk (jk1019).
4. GDP <=> GTP. ATP + GDP <=> ADP + GTP (R00330, EC 2.7.4.6). Catalysed by nucleoside-diphosphate kinase: ndk (jk0554).

## Adenine ribonucleotide biosynthesis, IMP => ADP,ATP (module M00049, complete in this genome)
1. IMP => N6-(1,2-Dicarboxyethyl)-AMP. GTP + IMP + L-Aspartate <=> GDP + Orthophosphate + N6-(1,2-Dicarboxyethyl)-AMP (R01135, EC 6.3.4.4). Catalysed by adenylosuccinate synthase: purA (jk0222).
2. N6-(1,2-Dicarboxyethyl)-AMP => AMP. N6-(1,2-Dicarboxyethyl)-AMP <=> Fumarate + AMP (R01083, EC 4.3.2.2). Catalysed by adenylosuccinate lyase: purB.
3. AMP <=> ADP. ATP + AMP <=> 2 ADP (R00127, EC 2.7.4.3). Catalysed by adenylate kinase: adk (jk1765).
4. ADP <=> ATP. ATP + NDP <=> ADP + Nucleoside triphosphate (R00331, EC 2.7.4.6). Catalysed by nucleoside-diphosphate kinase: ndk.

## Deoxyribonucleotide biosynthesis, ADP/GDP/CDP/UDP => dATP/dGTP/dCTP/dUTP (module M00053, complete in this genome)
1. ADP => dADP. dADP + Thioredoxin disulfide + H2O <=> Thioredoxin + ADP (R02017, EC 1.17.4.1). Catalysed by ribonucleoside-diphosphate reductase alpha chain: nrdE (jk0478); ribonucleoside-diphosphate reductase beta chain: nrdF2 (jk0225), nrdF1 (jk0480).
2. dADP <=> dATP. ATP + dADP <=> ADP + dATP (R01137, EC 2.7.4.6). Catalysed by nucleoside-diphosphate kinase: ndk.
3. New starting compound: GDP => dGDP. dGDP + Thioredoxin disulfide + H2O <=> GDP + Thioredoxin (R02019, EC 1.17.4.1). Catalysed by ribonucleoside-diphosphate reductase alpha chain: nrdE; ribonucleoside-diphosphate reductase beta chain: nrdF2, nrdF1.
4. dGDP <=> dGTP. ATP + dGDP <=> ADP + dGTP (R01857, EC 2.7.4.6). Catalysed by nucleoside-diphosphate kinase: ndk.
5. New starting compound: CDP => dCDP. dCDP + Thioredoxin disulfide + H2O <=> Thioredoxin + CDP (R02024, EC 1.17.4.1). Catalysed by ribonucleoside-diphosphate reductase alpha chain: nrdE; ribonucleoside-diphosphate reductase beta chain: nrdF2, nrdF1.
6. dCDP => dCTP. ATP + dCDP <=> ADP + dCTP (R02326, EC 2.7.4.6). Catalysed by nucleoside-diphosphate kinase: ndk.
7. New starting compound: UDP => dUDP. dUDP + Thioredoxin disulfide + H2O <=> Thioredoxin + UDP (R02018, EC 1.17.4.1). Catalysed by ribonucleoside-diphosphate reductase alpha chain: nrdE; ribonucleoside-diphosphate reductase beta chain: nrdF2, nrdF1.
8. dUDP => dUTP. ATP + dUDP <=> ADP + dUTP (R02331, EC 2.7.4.6). Catalysed by nucleoside-diphosphate kinase: ndk.

## Adenine ribonucleotide degradation, AMP => Urate (module M00958, partly present)
1. AMP => IMP. Reaction R00181. No gene is listed for this step.
2. IMP => Inosine. IMP + H2O <=> Inosine + Orthophosphate (R01126, EC 3.1.3.5). Catalysed by 5'-nucleotidase: jk1044.
3. From the substrate of step 1: AMP => Adenosine. AMP + H2O <=> Adenosine + Orthophosphate (R00183, EC 3.1.3.5). Catalysed by 5'-nucleotidase: jk1044.
4. Adenosine => Inosine. Adenosine + H2O <=> Inosine + Ammonia (R01560, EC 3.5.4.4). Catalysed by adenosine deaminase: add (jk1687); purine-nucleoside/S-methyl-5'-thioadenosine phosphorylase / adenosine deaminase: jk0754.
5. Inosine <=> Hypoxanthine. Inosine + Orthophosphate <=> Hypoxanthine + alpha-D-Ribose 1-phosphate (R01863, EC 2.4.2.1). Catalysed by purine-nucleoside phosphorylase: deoD (jk1674); purine-nucleoside/S-methyl-5'-thioadenosine phosphorylase / adenosine deaminase: jk0754.
6. Hypoxanthine => Xanthine. Reaction R01768 or R01769. No gene is listed for this step.
7. Xanthine => Urate. Reaction R02103 or R02107. No gene is listed for this step.

## Guanine ribonucleotide degradation, GMP => Urate (module M00959, partly present)
1. GMP => Guanosine. GMP + H2O <=> Guanosine + Orthophosphate (R01227, EC 3.1.3.5). Catalysed by 5'-nucleotidase: jk1044.
2. Guanosine <=> Guanine. Guanosine + Orthophosphate <=> Guanine + alpha-D-Ribose 1-phosphate (R02147, EC 2.4.2.1). Catalysed by purine-nucleoside phosphorylase: deoD; purine-nucleoside/S-methyl-5'-thioadenosine phosphorylase / adenosine deaminase: jk0754.
3. Guanine => Xanthine. Reaction R01676. No gene is listed for this step.
4. Xanthine => Urate. Reaction R02103 or R02107. No gene is listed for this step.

## Further reactions
  D-Ribose 5-phosphate => 5-Phospho-alpha-D-ribose 1-diphosphate. ATP + D-Ribose 5-phosphate <=> AMP + 5-Phospho-alpha-D-ribose 1-diphosphate (R01049, EC 2.7.6.1). Catalysed by ribose-phosphate pyrophosphokinase: prsA (jk1493).
  1-(5'-Phosphoribosyl)-5-amino-4-imidazolecarboxamide <=> 5-Amino-4-imidazolecarboxyamide. 1-(5'-Phosphoribosyl)-5-amino-4-imidazolecarboxamide + Diphosphate <=> 5-Amino-4-imidazolecarboxyamide + 5-Phospho-alpha-D-ribose 1-diphosphate (R04378, EC 2.4.2.7). Catalysed by adenine phosphoribosyltransferase: apt (jk1049).
  Hypoxanthine => IMP. IMP + Diphosphate <=> Hypoxanthine + 5-Phospho-alpha-D-ribose 1-diphosphate (R01132, EC 2.4.2.8). Catalysed by hypoxanthine phosphoribosyltransferase: hpt (jk0277).
  Adenine <=> Deoxyadenosine. Deoxyadenosine + Orthophosphate <=> Adenine + 2-Deoxy-D-ribose 1-phosphate (R02557, EC 2.4.2.1). Catalysed by purine-nucleoside phosphorylase: deoD.
  dAMP <=> dADP. ATP + dAMP <=> ADP + dADP (R01547, EC 2.7.4.3). Catalysed by adenylate kinase: adk.
  dAMP <=> Deoxyadenosine. dAMP + H2O <=> Deoxyadenosine + Orthophosphate (R02088, EC 3.1.3.5). Catalysed by 5'-nucleotidase: jk1044.
  Deoxyadenosine => Deoxyinosine. Deoxyadenosine + H2O <=> Deoxyinosine + Ammonia (R02556, EC 3.5.4.4). Catalysed by adenosine deaminase: add.
  Deoxyinosine <=> Hypoxanthine. Deoxyinosine + Orthophosphate <=> Hypoxanthine + 2-Deoxy-D-ribose 1-phosphate (R02748, EC 2.4.2.1). Catalysed by purine-nucleoside phosphorylase: deoD.
  AMP <=> Adenine. AMP + Diphosphate <=> Adenine + 5-Phospho-alpha-D-ribose 1-diphosphate (R00190, EC 2.4.2.7). Catalysed by adenine phosphoribosyltransferase: apt.
  Inosine => Hypoxanthine. Inosine + H2O <=> Hypoxanthine + D-Ribose (R01770, EC 3.2.2.1, 3.2.2.2). Catalysed by purine nucleosidase: iunH1 (jk0233); inosine/uridine nucleosidase: iunH2 (jk2078).
  Adenosine => Adenine. Adenosine + H2O <=> Adenine + D-Ribose (R01245, EC 3.2.2.1). Catalysed by purine nucleosidase: iunH1.
  Adenosine <=> Adenine. Adenosine + Orthophosphate <=> Adenine + alpha-D-Ribose 1-phosphate (R01561, EC 2.4.2.1). Catalysed by purine-nucleoside phosphorylase: deoD; purine-nucleoside/S-methyl-5'-thioadenosine phosphorylase / adenosine deaminase: jk0754.
  Xanthine => Xanthosine 5'-phosphate. Xanthosine 5'-phosphate + Diphosphate <=> Xanthine + 5-Phospho-alpha-D-ribose 1-diphosphate (R02142, EC 2.4.2.8). Catalysed by hypoxanthine phosphoribosyltransferase: hpt.
  Xanthosine 5'-phosphate => Xanthosine. Xanthosine 5'-phosphate + H2O <=> Xanthosine + Orthophosphate (R02719, EC 3.1.3.5). Catalysed by 5'-nucleotidase: jk1044.
  Xanthosine => Xanthine. Xanthosine + H2O <=> Xanthine + D-Ribose (R02143, EC 3.2.2.1). Catalysed by purine nucleosidase: iunH1.
  Xanthosine <=> Xanthine. Xanthosine + Orthophosphate <=> Xanthine + alpha-D-Ribose 1-phosphate (R02297, EC 2.4.2.1). Catalysed by purine-nucleoside phosphorylase: deoD.
  ADP => P1,P4-Bis(5'-adenosyl)tetraphosphate. ADP + ATP <=> Orthophosphate + P1,P4-Bis(5'-adenosyl)tetraphosphate (R00126, EC 2.7.7.53). Catalysed by ATP adenylyltransferase: jk1065.
  ATP => 3',5'-Cyclic AMP. ATP <=> 3',5'-Cyclic AMP + Diphosphate (R00089, EC 4.6.1.1). Catalysed by adenylate cyclase: cya (jk1952).
  3',5'-Cyclic AMP => AMP. 3',5'-Cyclic AMP + H2O <=> AMP (R00191, EC 3.1.4.53). Catalysed by 3',5'-cyclic-AMP phosphodiesterase: jk0464.
  Guanosine => Guanine. Guanosine + H2O <=> Guanine + D-Ribose (R01677, EC 3.2.2.1). Catalysed by purine nucleosidase: iunH1.
  Guanine => GMP. GMP + Diphosphate <=> Guanine + 5-Phospho-alpha-D-ribose 1-diphosphate (R01229, EC 2.4.2.8). Catalysed by hypoxanthine phosphoribosyltransferase: hpt.
  dGTP => dGMP. dGTP + H2O <=> dGMP + Diphosphate (R01855, EC 3.6.1.-). Catalysed by XTP/dITP diphosphohydrolase: jk0499.
  dGMP <=> Deoxyguanosine. dGMP + H2O <=> Deoxyguanosine + Orthophosphate (R01968, EC 3.1.3.5). Catalysed by 5'-nucleotidase: jk1044.
  dGMP <=> dGDP. ATP + dGMP <=> ADP + dGDP (R02090, EC 2.7.4.8). Catalysed by guanylate kinase: gmk.
  N6-Succino-2-amino-2'-deoxyadenylate => dZMP. N6-Succino-2-amino-2'-deoxyadenylate <=> dZMP + Fumarate (R12851, EC 4.3.2.2). Catalysed by adenylosuccinate lyase: purB.
  dZMP => dZDP. dZMP + ATP <=> dZDP + ADP (R12852, EC 2.7.4.8). Catalysed by guanylate kinase: gmk.
  dZDP => dZTP. dZDP + ATP <=> dZTP + ADP (R12853, EC 2.7.4.6). Catalysed by nucleoside-diphosphate kinase: ndk.
  Deoxyguanosine <=> Guanine. Deoxyguanosine + Orthophosphate <=> Guanine + 2-Deoxy-D-ribose 1-phosphate (R01969, EC 2.4.2.1). Catalysed by purine-nucleoside phosphorylase: deoD.
  dGTP => Deoxyguanosine. dGTP + H2O <=> Deoxyguanosine + Triphosphate (R01856, EC 3.1.5.1). Catalysed by dGTPase: dgt (jk0619).
  GTP => Guanosine 3'-diphosphate 5'-triphosphate. ATP + GTP <=> AMP + Guanosine 3'-diphosphate 5'-triphosphate (R00429, EC 2.7.6.5). Catalysed by GTP diphosphokinase / guanosine-3',5'-bis(diphosphate) 3'-diphosphatase: rel (jk1048).
  Guanosine 3'-diphosphate 5'-triphosphate <=> Guanosine 3',5'-bis(diphosphate). Guanosine 3'-diphosphate 5'-triphosphate + H2O <=> Guanosine 3',5'-bis(diphosphate) + Orthophosphate (R03409, EC 3.6.1.11, 3.6.1.40). Catalysed by exopolyphosphatase / guanosine-5'-triphosphate,3'-diphosphate pyrophosphatase: ppx2 (jk1480), ppx1 (jk1908).
  Guanosine 3',5'-bis(diphosphate) <=> GDP. Guanosine 3',5'-bis(diphosphate) + H2O <=> GDP + Diphosphate (R00336, EC 3.1.7.2). Catalysed by GTP diphosphokinase / guanosine-3',5'-bis(diphosphate) 3'-diphosphatase: rel.
  GTP => 3',5'-Cyclic GMP. GTP <=> 3',5'-Cyclic GMP + Diphosphate (R00434, EC 4.6.1.1). Catalysed by adenylate cyclase: cya.
  IDP <=> ITP. ATP + IDP <=> ADP + ITP (R00722, EC 2.7.4.6). Catalysed by nucleoside-diphosphate kinase: ndk.
  ITP => IMP. ITP + H2O <=> IMP + Diphosphate (R00720, EC 3.6.1.66). Catalysed by XTP/dITP diphosphohydrolase: jk0499.
  alpha-D-Ribose 1-phosphate <=> D-Ribose 5-phosphate (R01057, EC 5.4.2.2). Catalysed by phosphoglucomutase: pgm (jk0468).
  XTP => Xanthosine 5'-phosphate. XTP + H2O <=> Xanthosine 5'-phosphate + Diphosphate (R02720, EC 3.6.1.66). Catalysed by XTP/dITP diphosphohydrolase: jk0499.
  dIDP <=> dITP. ATP + dIDP <=> ADP + dITP (R03530, EC 2.7.4.6). Catalysed by nucleoside-diphosphate kinase: ndk.
  dITP => 2'-Deoxyinosine 5'-phosphate. dITP + H2O <=> 2'-Deoxyinosine 5'-phosphate + Diphosphate (R03531, EC 3.6.1.66). Catalysed by XTP/dITP diphosphohydrolase: jk0499.
  Sulfate => Adenylyl sulfate. ATP + Sulfate <=> Diphosphate + Adenylyl sulfate (R00529, EC 2.7.7.4). Catalysed by sulfate adenylyltransferase subunit 1: cysN (jk0247); sulfate adenylyltransferase subunit 2: cysD (jk0246).
  Adenylyl sulfate => P1,P4-Bis(5'-adenosyl)tetraphosphate. Adenylyl sulfate + ATP <=> Sulfate + P1,P4-Bis(5'-adenosyl)tetraphosphate (R01618, EC 2.7.7.53). Catalysed by ATP adenylyltransferase: jk1065.

## Modules complete in this genome
  De novo purine biosynthesis, PRPP + glutamine => IMP (M00048)
  Adenine ribonucleotide biosynthesis, IMP => ADP,ATP (M00049)
  Guanine ribonucleotide biosynthesis, IMP => GDP,GTP (M00050)
  Deoxyribonucleotide biosynthesis, ADP/GDP/CDP/UDP => dATP/dGTP/dCTP/dUTP (M00053)
  PRPP biosynthesis, ribose-5P => PRPP (M00005)
